DUMP biosynthesis in Amycolatopsis sacchari

Class: Pyrimidine metabolism. Proteins placed by automatic annotation (unreviewed entries).

Sub-pathway: dUMP from dCTP
Step 1 of 1: dCTP deaminase (dUMP-forming) (EC 3.5.4.30). Genes: dcd (SAMN05421835_108100, A0A1I3TW35)
  dCTP + 2 H2O = dUMP + NH4(+) + diphosphate [RHEA:19205]

Sub-pathway: dUMP from dCTP (dUTP route)
Step 2 of 2: dUTP diphosphatase (EC 3.6.1.23). Genes: dut (SAMN05421835_112146, A0A1I3W6Q0)
  dUTP + H2O = dUMP + diphosphate + H(+) [RHEA:10248]
